AGORA2 Shigella sonnei 3226 85: Reactions with no subsystem
Organism: Shigella sonnei 3226 85
30 reactions and 14 genes.

1. ATP synthase (four protons for one ATP), periplasmatic
   ADP [cytosol] + 4 H+ [periplasm] + phosphate [cytosol] → ATP [cytosol] + H2O [cytosol] + 3 H+ [cytosol]

2. cytochrome oxidase bd (ubiquinol-8: 2 protons), periplasmatic
   2 H+ [cytosol] + 0.5 O2 [cytosol] + Ubiquinol-8 [cytosol] → H2O [cytosol] + 2 H+ [periplasm] + Ubiquinone-8 [cytosol]

3. formate dehydrogenase (quinone-8: 2 protons), periplasmatic
   Formate [cytosol] + 3 H+ [cytosol] + Ubiquinone-8 [cytosol] → CO2 [cytosol] + 2 H+ [periplasm] + Ubiquinol-8 [cytosol]

4. FMNH2-dependent monooxygenase, EC 1.14.14.5
   Reduced FMN + Isethionic acid + O2 → FMN + glycolaldehyde + H2O + H+ + Sulfite  (cytosol)
   Genes: Shigella_sonnei_3226_85__.RAST.CDS.1504 or Shigella_sonnei_3226_85__.RAST.CDS.1503

5. FMNH2-dependent monooxygenase (methanesulfonate), EC 1.14.14.34, 1.14.14.5, 1.14.14.
   Reduced FMN + methanesulfonate + O2 → formaldehyde + FMN + H2O + H+ + Sulfite  (cytosol)
   Genes: Shigella_sonnei_3226_85__.RAST.CDS.1503 or Shigella_sonnei_3226_85__.RAST.CDS.1504

6. FMNH2-dependent monooxygenase (ethanesulfonate)
   ethanesulfonate + Reduced FMN + O2 → Acetaldehyde + FMN + H2O + H+ + Sulfite  (cytosol)
   Genes: Shigella_sonnei_3226_85__.RAST.CDS.1503 or Shigella_sonnei_3226_85__.RAST.CDS.1504

7. FMNH2-dependent monooxygenase (butanesulfonate), EC 1.14.14.5
   butanesulfonate + Reduced FMN + O2 → Butanal + FMN + H2O + H+ + Sulfite  (cytosol)
   Genes: Shigella_sonnei_3226_85__.RAST.CDS.1504 or Shigella_sonnei_3226_85__.RAST.CDS.1503

8. FMN-dependent monooxygenase (hexanesulfonate)
   Reduced FMN + hexanesulfonate + O2 → FMN + H2O + H+ + hexanal + Sulfite  (cytosol)
   Genes: Shigella_sonnei_3226_85__.RAST.CDS.1504 or Shigella_sonnei_3226_85__.RAST.CDS.1503

9. FMNH2-dependent monooxygenase (sulfoacetate)
   Reduced FMN + O2 + sulfoacetate → FMN + glyoxylate + H2O + H+ + Sulfite  (cytosol)
   Genes: Shigella_sonnei_3226_85__.RAST.CDS.1504 or Shigella_sonnei_3226_85__.RAST.CDS.1503

10. frdo, EC 1.18.1.2
   Reduced ferredoxin + NADP+ → Oxidized ferredoxin + H+ + NADPH  (cytosol)
   Genes: Shigella_sonnei_3226_85__.RAST.CDS.5186

11. hydrogenase (ubiquinone-8: 2 protons), periplasmatic
   Hydrogen [cytosol] + 2 H+ [cytosol] + Ubiquinone-8 [cytosol] → 2 H+ [periplasm] + Ubiquinol-8 [cytosol]

12. NADH dehydrogenase (ubiquinone-8 ), EC 1.6.5.3
   H+ + NADH + Ubiquinone-8 → NAD+ + Ubiquinol-8  (cytosol)
   Genes: Shigella_sonnei_3226_85__.RAST.CDS.1700

13. NADH dehydrogenase (ubiquinone-8 & 3.5 protons), periplasmatic
   4.5 H+ [cytosol] + NADH [cytosol] + Ubiquinone-8 [cytosol] → 3.5 H+ [periplasm] + NAD+ [cytosol] + Ubiquinol-8 [cytosol]

14. Nitrate reductase (Ubiquinol-8), periplasmatic
   2 H+ [cytosol] + Nitrate [cytosol] + Ubiquinol-8 [cytosol] → H2O [cytosol] + 2 H+ [periplasm] + Nitrite [cytosol] + Ubiquinone-8 [cytosol]

15. nitrite Reductase (NADH), EC 1.7.1.15
   5 H+ + 3 NADH + Nitrite → 2 H2O + 3 NAD+ + Ammonium  (cytosol)
   Genes: Shigella_sonnei_3226_85__.RAST.CDS.4515 and unknown gene and Shigella_sonnei_3226_85__.RAST.CDS.4516

16. Nitrite reductase (NADP), EC 1.7.1.4
   5 H+ + 3 NADPH + Nitrite → 2 H2O + 3 NADP+ + Ammonium  (cytosol)
   Genes: Shigella_sonnei_3226_85__.RAST.CDS.4515 or Shigella_sonnei_3226_85__.RAST.CDS.4516

17. Cytochrome c nitrite reductase, EC 1.7.2.2
   6 Ferricytochrome c + 2 H2O + Ammonium ⇌ 6 Ferrocytochrome C + 8 H+ + Nitrite  (cytosol)
   Genes: Shigella_sonnei_3226_85__.RAST.CDS.5298

18. cytochrome oxidase bd (menaquinol-8: 2 protons), periplasmatic
   2 H+ [cytosol] + Menaquinol 8 [cytosol] + 0.5 O2 [cytosol] → H2O [cytosol] + 2 H+ [periplasm] + Menaquinone 8 [cytosol]

19. Hydrogenase (menaquinone8: 2 protons), periplasmatic
   Hydrogen [cytosol] + 2 H+ [cytosol] + Menaquinone 8 [cytosol] → 2 H+ [periplasm] + Menaquinol 8 [cytosol]

20. Dimethyl sulfoxide reductase (Menaquinol 8), EC 1.8.5.3
   Dimethyl sulfoxide + Menaquinol 8 → Dimethyl sulfide + H2O + Menaquinone 8  (cytosol)
   Genes: Shigella_sonnei_3226_85__.RAST.CDS.1452 and Shigella_sonnei_3226_85__.RAST.CDS.1450 and Shigella_sonnei_3226_85__.RAST.CDS.1451

21. NADH dehydrogenase (menaquinone-8 & 0 protons), EC 1.6.5.3
   H+ + Menaquinone 8 + NADH → Menaquinol 8 + NAD+  (cytosol)
   Genes: Shigella_sonnei_3226_85__.RAST.CDS.1700

22. Nitrate reductase (Menaquinol-8), periplasmatic
   2 H+ [cytosol] + Menaquinol 8 [cytosol] + Nitrate [cytosol] → H2O [cytosol] + 2 H+ [periplasm] + Menaquinone 8 [cytosol] + Nitrite [cytosol]

23. bio1
   0.0030965 10-Formyltetrahydrofolate + 0.0030965 2-Demethylmenaquinone 8 + 0.0030965 5-Methyltetrahydrofolate + 0.0030965 acyl carrier protein + 0.025011 Peptidoglycan polymer (n subunits) + 0.0030965 Adenosylcobalamin + 0.42793 L-alanine + 0.0030965 S-Adenosyl-L-methionine + 0.2467 L-arginine + 0.20083 L-asparagine + 0.20083 L-aspartate + 40.1102 ATP + 0.0030965 calcium(2+) + 0.0030965 Chloride + 0.010648 cardiolipin (tetraoctadecanoyl, n-C18:0) + 0.010648 cardiolipin (14-methyl-hexadecanoyl, anteiso-C17) + 0.010648 cardiolipin (15-methyl-hexadecanoyl, iso-C17) + 0.0030965 CoA + 0.0030965 Co2+ + 0.025011 core oligosaccharide lipid A + 0.084104 CTP + 0.0030965 Cu2+ + 0.076147 L-cysteine + 0.015682 dATP + 0.016359 dCTP + 0.016359 dGTP + DNA replication + 0.02504 dTDP-L-rhamnose + 0.015682 dTTP + 0.0030965 FAD + 0.0030965 Fe2+ + 0.0030965 Fe3+ + 0.21909 L-glutamine + 0.21909 L-glutamate + 0.50987 Glycine + 0.0030965 Reduced glutathione + 0.13541 GTP + 35.5403 H2O + 0.079264 L-histidine + 0.2418 L-isoleucine + 0.0030965 potassium + 0.02504 KDO(2)-lipid IV(A) with laurate + 0.37539 L-leucine + 0.28544 L-lysine + 0.1278 L-methionine + 0.0030965 magnesium + 0.0030965 Mn2+ + 0.0030965 Menaquinone 8 + 0.0030965 NAD+ + 0.0030965 NADP+ + 0.010648 phosphatidylethanolamine (dioctadecanoyl, n-C18:0) + 0.010648 Phosphatidylethanolamine (14-methyl-hexadecanoyl, anteiso-C17) + 0.010648 Phosphatidylethanolamine (15-methyl-hexadecanoyl, iso-C17) + 0.010648 Phosphatidylglycerol (dioctadecanoyl, n-C18:0) + 0.010648 Phosphatidylglycerol (14-methyl-hexadecanoyl, anteiso-C17) + 0.010648 Phosphatidylglycerol (15-methyl-hexadecanoyl, iso-C17) + 0.15452 L-phenylalanine + 0.0030965 Protoheme + 0.18435 L-proline + Protein biosynthesis + 0.0030965 Putrescine + 0.0030965 Pyridoxal 5-phosphate + 0.0030965 Ubiquinone-8 + 0.0030965 Riboflavin + RNA transcription + 0.17946 L-serine + 0.0030965 Siroheme + 0.0030965 sulfate + 0.0030965 Spermidine + 0.0030965 5,6,7,8-Tetrahydrofolate + 0.0030965 Thiamine diphosphate + 0.21107 L-threonine + 0.047202 L-tryptophan + 0.12068 L-tyrosine + 0.025011 Undecaprenyl diphosphate + 0.090832 UTP + 0.35223 L-valine + 0.0030965 Zinc → 0.025011 Peptidoglycan polymer (n-1 subunits) + 40 ADP + 0.0030965 apoprotein + Produced biomass + 0.0030965 Cobinamide + 0.0030965 5,6-Dimethylbenzimidazole + 40 H+ + 39.9969 phosphate + 0.4846 Diphosphate  (cytosol)

24. Trimethylamine N-oxide reductase (menaquinol 8), EC 1.6.6.9
   H+ + Menaquinol 8 + Trimethylamine N-oxide → H2O + Menaquinone 8 + trimethylamine  (cytosol)
   Genes: Shigella_sonnei_3226_85__.RAST.CDS.1452 and Shigella_sonnei_3226_85__.RAST.CDS.1450 and Shigella_sonnei_3226_85__.RAST.CDS.1451

25. Trimethylamine N-oxide reductase menaquinol 8 (extracellular) irreversible, periplasmatic
   H+ [periplasm] + Menaquinol 8 [cytosol] + Trimethylamine N-oxide [periplasm] → H2O [periplasm] + Menaquinone 8 [cytosol] + trimethylamine [periplasm]

26. Trimethylamine N-oxide reductase demethylmenaquinol 8 (extracellular), periplasmatic
   2-Demethylmenaquinol 8 [cytosol] + H+ [periplasm] + Trimethylamine N-oxide [periplasm] ⇌ 2-Demethylmenaquinone 8 [cytosol] + H2O [periplasm] + trimethylamine [periplasm]

27. Hydrogenase (Demethylmenaquinone-8: 2 protons), EC 1.12.99.6
   2-Demethylmenaquinone 8 + Hydrogen → 2-Demethylmenaquinol 8  (cytosol)
   Genes: (Shigella_sonnei_3226_85__.RAST.CDS.4141 or Shigella_sonnei_3226_85__.RAST.CDS.1550) and (Shigella_sonnei_3226_85__.RAST.CDS.1551 or Shigella_sonnei_3226_85__.RAST.CDS.4138)

28. Dimethyl sulfoxide reductase (Demethylmenaquinol 8), EC 1.8.5.3
   2-Demethylmenaquinol 8 + Dimethyl sulfoxide → 2-Demethylmenaquinone 8 + Dimethyl sulfide + H2O  (cytosol)
   Genes: Shigella_sonnei_3226_85__.RAST.CDS.1450 and Shigella_sonnei_3226_85__.RAST.CDS.1452 and Shigella_sonnei_3226_85__.RAST.CDS.1451

29. NADH dehydrogenase (demethylmenaquinone-8 & 0 protons), EC 1.6.5.3
   2-Demethylmenaquinone 8 + H+ + NADH → 2-Demethylmenaquinol 8 + NAD+  (cytosol)
   Genes: Shigella_sonnei_3226_85__.RAST.CDS.1700

30. Trimethylamine N-oxide reductase (demethylmenaquinol 8), EC 1.6.6.9
   2-Demethylmenaquinol 8 + H+ + Trimethylamine N-oxide → 2-Demethylmenaquinone 8 + H2O + trimethylamine  (cytosol)
   Genes: Shigella_sonnei_3226_85__.RAST.CDS.1452 and Shigella_sonnei_3226_85__.RAST.CDS.1450 and Shigella_sonnei_3226_85__.RAST.CDS.1451

Genes: Shigella_sonnei_3226_85__.RAST.CDS.1452, Shigella_sonnei_3226_85__.RAST.CDS.1450, Shigella_sonnei_3226_85__.RAST.CDS.1451, Shigella_sonnei_3226_85__.RAST.CDS.1504, Shigella_sonnei_3226_85__.RAST.CDS.1503, Shigella_sonnei_3226_85__.RAST.CDS.5186, Shigella_sonnei_3226_85__.RAST.CDS.4141, Shigella_sonnei_3226_85__.RAST.CDS.1550, Shigella_sonnei_3226_85__.RAST.CDS.1551, Shigella_sonnei_3226_85__.RAST.CDS.4138, Shigella_sonnei_3226_85__.RAST.CDS.1700, Shigella_sonnei_3226_85__.RAST.CDS.4515, Shigella_sonnei_3226_85__.RAST.CDS.4516, Shigella_sonnei_3226_85__.RAST.CDS.5298